Collagen chain trimerization

Organism: Bos taurus
Source: Reactome R-BTA-8948216; GO: collagen fibril organization (GO:0030199)

Inferred computationally, by protein orthology, from the curated human pathway; names of forms and residue numbers follow that pathway's proteins.

Parent pathway: Collagen biosynthesis and modifying enzymes

PMID: 1867713, 22001560, 710450, 171650

Steps (the source gives no order):

(1) Association of procollagen type XV
Reaction: 3 Alpha-1(XV) chains => C-linked procollagen type XV trimer
Takes place in: endoplasmic reticulum lumen
Where:
  Alpha-1(XV) chains = any of 3x4Hyp-3Hyp-GalHyl-COL15A1(28-1388) homologue A0A3Q1M0N0, 3x4Hyp-3Hyp-5Hyl-COL15A1(28-1388) homologue A0A3Q1M0N0, 3x4Hyp-3Hyp-GlcGalHyl-COL15A1(28-1388) homologue A0A3Q1M0N0, 3x4Hyp-3Hyp-COL15A1(28-1388) homologue A0A3Q1M0N0, 3x4Hyp-GalHyl-COL15A1(28-1388) homologue A0A3Q1M0N0, 3x4Hyp-5Hyl-COL15A1(28-1388) homologue A0A3Q1M0N0, 3x4Hyp-GlcGalHyl-COL15A1(28-1388) homologue A0A3Q1M0N0, GalHyl-COL15A1(28-1388) homologue A0A3Q1M0N0, 5Hyl-COL15A1(28-1388) homologue A0A3Q1M0N0, COL15A1(28-1388) homologue A0A3Q1M0N0, GlcGalHyl-COL15A1(28-1388) homologue A0A3Q1M0N0, 3x4Hyp-COL15A1(28-1388) homologue A0A3Q1M0N0
  3x4Hyp-3Hyp-GalHyl-COL15A1(28-1388) homologue A0A3Q1M0N0: with 3 x (2S,4R)-4-hydroxyproline, (2S,3S)-3-hydroxyproline, O5-galactosyl-L-hydroxylysine
  3x4Hyp-3Hyp-5Hyl-COL15A1(28-1388) homologue A0A3Q1M0N0: with 3 x (2S,4R)-4-hydroxyproline, (2S,3S)-3-hydroxyproline, (2S,5R)-5-hydroxylysine
  3x4Hyp-3Hyp-GlcGalHyl-COL15A1(28-1388) homologue A0A3Q1M0N0: with 3 x (2S,4R)-4-hydroxyproline, (2S,3S)-3-hydroxyproline, O5-glucosylgalactosyl-L-hydroxylysine
  3x4Hyp-3Hyp-COL15A1(28-1388) homologue A0A3Q1M0N0: with 3 x (2S,4R)-4-hydroxyproline, (2S,3S)-3-hydroxyproline
  3x4Hyp-GalHyl-COL15A1(28-1388) homologue A0A3Q1M0N0: with 3 x (2S,4R)-4-hydroxyproline, O5-galactosyl-L-hydroxylysine
  3x4Hyp-5Hyl-COL15A1(28-1388) homologue A0A3Q1M0N0: with 3 x (2S,4R)-4-hydroxyproline, (2S,5R)-5-hydroxylysine
  3x4Hyp-GlcGalHyl-COL15A1(28-1388) homologue A0A3Q1M0N0: with 3 x (2S,4R)-4-hydroxyproline, O5-glucosylgalactosyl-L-hydroxylysine
  GalHyl-COL15A1(28-1388) homologue A0A3Q1M0N0: with O5-galactosyl-L-hydroxylysine
  5Hyl-COL15A1(28-1388) homologue A0A3Q1M0N0: with (2S,5R)-5-hydroxylysine
  GlcGalHyl-COL15A1(28-1388) homologue A0A3Q1M0N0: with O5-glucosylgalactosyl-L-hydroxylysine
  3x4Hyp-COL15A1(28-1388) homologue A0A3Q1M0N0: with 3 x (2S,4R)-4-hydroxyproline
  C-linked procollagen type XV trimer = complex of 3 Alpha-1(XV) chains
PMID: 1867713, 710449, 22001560, 710450, 171650
Leads on, in another pathway, to: Procollagen triple helix formation (in Collagen biosynthesis and modifying enzymes)

(2) Association of procollagen type XVII
Reaction: 3 COL17A1 {3 x (2S,4R)-4-hydroxyproline, (2S,3S)-3-hydroxyproline, O5-galactosyl-L-hydroxylysine} => C-linked procollagen type XVII trimer
Takes place in: endoplasmic reticulum lumen
Where:
  C-linked procollagen type XVII trimer = complex of 3 COL17A1 {3 x (2S,4R)-4-hydroxyproline, (2S,3S)-3-hydroxyproline, O5-galactosyl-L-hydroxylysine}
PMID: 1867713, 710449, 22001560, 710450, 171650
Leads on, in another pathway, to: Procollagen triple helix formation (in Collagen biosynthesis and modifying enzymes)

(3) Association of procollagen type XVIII
Reaction: 3 Collagen alpha-1(XVIII) chains => C-linked procollagen type XVIII trimer
Takes place in: endoplasmic reticulum lumen
Where:
  Collagen alpha-1(XVIII) chains = any of COL18A1(24-1754) {3 x (2S,4R)-4-hydroxyproline, (2S,3S)-3-hydroxyproline, O5-galactosyl-L-hydroxylysine}, COL23A1 {3 x (2S,4R)-4-hydroxyproline, (2S,3S)-3-hydroxyproline}
  C-linked procollagen type XVIII trimer = complex of 3 Collagen alpha-1(XVIII) chains
PMID: 1867713, 710449, 22001560, 710450, 171650
Leads on, in another pathway, to: Procollagen triple helix formation (in Collagen biosynthesis and modifying enzymes)

(4) Association of procollagen type XVIII
Reaction: 3 3x4Hyp-3Hyp-GalHyl-COL28A1 => C-linked procollagen type XXVIII trimer
Takes place in: endoplasmic reticulum lumen
Where:
  3x4Hyp-3Hyp-GalHyl-COL28A1: with 3 x (2S,4R)-4-hydroxyproline, (2S,3S)-3-hydroxyproline, O5-galactosyl-L-hydroxylysine
  C-linked procollagen type XXVIII trimer = complex of 3 3x4Hyp-3Hyp-GalHyl-COL28A1
PMID: 1867713, 710449, 22001560, 710450, 171650
Leads on, in another pathway, to: Procollagen triple helix formation (in Collagen biosynthesis and modifying enzymes)

(5) Association of procollagen type XXIII
Reaction: 3 COL23A1 {3 x (2S,4R)-4-hydroxyproline, (2S,3S)-3-hydroxyproline, O5-galactosyl-L-hydroxylysine} => C-linked procollagen type XXIII trimer
Takes place in: endoplasmic reticulum lumen
Where:
  C-linked procollagen type XXIII trimer = complex of 3 COL23A1 {3 x (2S,4R)-4-hydroxyproline, (2S,3S)-3-hydroxyproline, O5-galactosyl-L-hydroxylysine}
PMID: 1867713, 710449, 22001560, 710450, 171650
Leads on, in another pathway, to: Procollagen triple helix formation (in Collagen biosynthesis and modifying enzymes)

(6) Association of procollagen type II
Reaction: 3 Alpha-1(II) propeptides => C-linked procollagen type II trimer
Takes place in: endoplasmic reticulum lumen
Where:
  Alpha-1(II) propeptides = any of 3x4Hyp-3Hyp-GalHyl-COL2A1(26-1487), 3x4Hyp-3Hyp-5Hyl-COL2A1(26-1487), 3x4Hyp-3Hyp-GlcGalHyl-COL2A1(26-1487), 3x4Hyp-3Hyp-COL2A1(26-1487), 3x4Hyp-GalHyl-COL2A1(26-1487), 3x4Hyp-5Hyl-COL2A1(26-1487), 3x4Hyp-GlcGalHyl-COL2A1(26-1487), 3x4Hyp-COL2A1(26-1487), GalHyl-COL2A1(26-1487), 5Hyl-COL2A1(26-1487), COL2A1(26-1487), GlcGalHyl-COL2A1(26-1487)
  3x4Hyp-3Hyp-GalHyl-COL2A1(26-1487): with 3 x (2S,4R)-4-hydroxyproline, (2S,3S)-3-hydroxyproline, O5-galactosyl-L-hydroxylysine
  3x4Hyp-3Hyp-5Hyl-COL2A1(26-1487): with 3 x (2S,4R)-4-hydroxyproline, (2S,3S)-3-hydroxyproline, (2S,5R)-5-hydroxylysine
  3x4Hyp-3Hyp-GlcGalHyl-COL2A1(26-1487): with 3 x (2S,4R)-4-hydroxyproline, (2S,3S)-3-hydroxyproline, O5-glucosylgalactosyl-L-hydroxylysine
  3x4Hyp-3Hyp-COL2A1(26-1487): with 3 x (2S,4R)-4-hydroxyproline, (2S,3S)-3-hydroxyproline
  3x4Hyp-GalHyl-COL2A1(26-1487): with 3 x (2S,4R)-4-hydroxyproline, O5-galactosyl-L-hydroxylysine
  3x4Hyp-5Hyl-COL2A1(26-1487): with 3 x (2S,4R)-4-hydroxyproline, (2S,5R)-5-hydroxylysine
  3x4Hyp-GlcGalHyl-COL2A1(26-1487): with 3 x (2S,4R)-4-hydroxyproline, O5-glucosylgalactosyl-L-hydroxylysine
  3x4Hyp-COL2A1(26-1487): with 3 x (2S,4R)-4-hydroxyproline
  GalHyl-COL2A1(26-1487): with O5-galactosyl-L-hydroxylysine
  5Hyl-COL2A1(26-1487): with (2S,5R)-5-hydroxylysine
  GlcGalHyl-COL2A1(26-1487): with O5-glucosylgalactosyl-L-hydroxylysine
  C-linked procollagen type II trimer = complex of 3 Alpha-1(II) propeptides
PMID: 1867713, 710449, 22001560, 710450, 171650
Leads on, in another pathway, to: Procollagen triple helix formation (in Collagen biosynthesis and modifying enzymes)

(7) Association of procollagen type XII
Reaction: 3 COL12A1(24-3063) {3 x (2S,4R)-4-hydroxyproline, (2S,3S)-3-hydroxyproline, O5-galactosyl-L-hydroxylysine} => C-linked procollagen type XII trimer
Takes place in: endoplasmic reticulum lumen
Where:
  C-linked procollagen type XII trimer = complex of 3 COL12A1(24-3063) {3 x (2S,4R)-4-hydroxyproline, (2S,3S)-3-hydroxyproline, O5-galactosyl-L-hydroxylysine}
PMID: 1867713, 710449, 22001560, 710450, 171650
Leads on, in another pathway, to: Procollagen triple helix formation (in Collagen biosynthesis and modifying enzymes)

(8) Association of procollagen type VI
Reaction: 3x4Hyp-3Hyp-GalHyl-COL6A1 + 3x4Hyp-3Hyp-GalHyl-COL6A2(257-1019) + Alpha-3-6(VI) propeptides => Collagen type VI
Takes place in: endoplasmic reticulum lumen
Where:
  3x4Hyp-3Hyp-GalHyl-COL6A1: with 3 x (2S,4R)-4-hydroxyproline, (2S,3S)-3-hydroxyproline, O5-galactosyl-L-hydroxylysine
  3x4Hyp-3Hyp-GalHyl-COL6A2(257-1019): with 3 x (2S,4R)-4-hydroxyproline, (2S,3S)-3-hydroxyproline, O5-galactosyl-L-hydroxylysine
  Alpha-3-6(VI) propeptides = any of 3x4Hyp-3Hyp-GalHyl-COL6A3(26-3177
), 3Hyp-4Hyp-GalHyl-COL6A5, 3Hyp-4Hyp-GalHyl-COL6A6
  3x4Hyp-3Hyp-GalHyl-COL6A3(26-3177
): with 3 x (2S,4R)-4-hydroxyproline, (2S,3S)-3-hydroxyproline, O5-galactosyl-L-hydroxylysine
  3Hyp-4Hyp-GalHyl-COL6A5: with (2S,4R)-4-hydroxyproline, (2S,3S)-3-hydroxyproline, O5-galactosyl-L-hydroxylysine
  3Hyp-4Hyp-GalHyl-COL6A6: with (2S,4R)-4-hydroxyproline, (2S,3S)-3-hydroxyproline, O5-galactosyl-L-hydroxylysine
  Collagen type VI = complex of 3x4Hyp-3Hyp-GalHyl-COL6A1, 3x4Hyp-3Hyp-GalHyl-COL6A2(257-1019), Alpha-3-6(VI) propeptides
PMID: 1867713, 710449, 22001560, 710450, 171650
Leads on, in another pathway, to: Procollagen triple helix formation (in Collagen biosynthesis and modifying enzymes)

(9) Association of procollagen type XIII
Reaction: 3 COL13A1 {3 x (2S,4R)-4-hydroxyproline, (2S,3S)-3-hydroxyproline, O5-galactosyl-L-hydroxylysine} => C-linked procollagen type XIII trimer
Takes place in: endoplasmic reticulum lumen
Where:
  C-linked procollagen type XIII trimer = complex of 3 COL13A1 {3 x (2S,4R)-4-hydroxyproline, (2S,3S)-3-hydroxyproline, O5-galactosyl-L-hydroxylysine}
PMID: 1867713, 710449, 22001560, 710450, 171650
Leads on, in another pathway, to: Procollagen triple helix formation (in Collagen biosynthesis and modifying enzymes)

(10) Association of procollagen type XI
Reaction: COL11A2(28-1736) {3 x (2S,4R)-4-hydroxyproline, (2S,3S)-3-hydroxyproline, O5-galactosyl-L-hydroxylysine} + COL11A1(36-1806) {3 x (2S,4R)-4-hydroxyproline, (2S,3S)-3-hydroxyproline, O5-galactosyl-L-hydroxylysine} + Alpha-1(II) propeptides => C-linked procollagen type XI trimer
Takes place in: endoplasmic reticulum lumen
Where:
  C-linked procollagen type XI trimer = complex of COL11A2(28-1736) {3 x (2S,4R)-4-hydroxyproline, (2S,3S)-3-hydroxyproline, O5-galactosyl-L-hydroxylysine}, COL11A1(36-1806) {3 x (2S,4R)-4-hydroxyproline, (2S,3S)-3-hydroxyproline, O5-galactosyl-L-hydroxylysine}, Alpha-1(II) propeptides
PMID: 1867713, 710449, 22001560, 710450, 171650
Leads on, in another pathway, to: Procollagen triple helix formation (in Collagen biosynthesis and modifying enzymes)

(11) Association of procollagen type XXII
Reaction: 3 COL12A1(24-3063) {3 x (2S,4R)-4-hydroxyproline, (2S,3S)-3-hydroxyproline, O5-galactosyl-L-hydroxylysine} => C-linked procollagen type XII trimer
Takes place in: endoplasmic reticulum lumen
PMID: 1867713, 710449, 22001560, 710450, 171650
Leads on, in another pathway, to: Procollagen triple helix formation (in Collagen biosynthesis and modifying enzymes)

(12) Association of procollagen type XXVII
Reaction: 3 3x4Hyp-3Hyp-GalHyl-COL27A1(42-1860) => C-linked procollagen type XXVII trimer
Takes place in: endoplasmic reticulum lumen
Where:
  3x4Hyp-3Hyp-GalHyl-COL27A1(42-1860): with 3 x (2S,4R)-4-hydroxyproline, (2S,3S)-3-hydroxyproline, O5-galactosyl-L-hydroxylysine
  C-linked procollagen type XXVII trimer = complex of 3 3x4Hyp-3Hyp-GalHyl-COL27A1(42-1860)
PMID: 1867713, 710449, 22001560, 710450, 171650
Leads on, in another pathway, to: Procollagen triple helix formation (in Collagen biosynthesis and modifying enzymes)

(13) Association of procollagen type XXV
Reaction: 3 COL26A1 => C-linked procollagen type XXV trimer
Takes place in: endoplasmic reticulum lumen
Where:
  C-linked procollagen type XXV trimer = complex of 3 COL26A1
PMID: 1867713, 710449, 22001560, 710450, 171650
Leads on, in another pathway, to: Procollagen triple helix formation (in Collagen biosynthesis and modifying enzymes)

(14) Association of procollagen type XIV
Reaction: 3 COL14A1 {3 x (2S,4R)-4-hydroxyproline, (2S,3S)-3-hydroxyproline, O5-galactosyl-L-hydroxylysine} => C-linked procollagen type XIV trimer
Takes place in: endoplasmic reticulum lumen
Where:
  C-linked procollagen type XIV trimer = complex of 3 COL14A1 {3 x (2S,4R)-4-hydroxyproline, (2S,3S)-3-hydroxyproline, O5-galactosyl-L-hydroxylysine}
PMID: 1867713, 710449, 22001560, 710450, 171650
Leads on, in another pathway, to: Procollagen triple helix formation (in Collagen biosynthesis and modifying enzymes)

(15) Association of procollagen type X
Reaction: 3 COL10A1 {3 x (2S,4R)-4-hydroxyproline, (2S,3S)-3-hydroxyproline, O5-galactosyl-L-hydroxylysine} => C-linked procollagen type X trimer
Takes place in: endoplasmic reticulum lumen
Where:
  C-linked procollagen type X trimer = complex of 3 COL10A1 {3 x (2S,4R)-4-hydroxyproline, (2S,3S)-3-hydroxyproline, O5-galactosyl-L-hydroxylysine}
PMID: 1867713, 710449, 22001560, 710450, 171650
Leads on, in another pathway, to: Procollagen triple helix formation (in Collagen biosynthesis and modifying enzymes)

(16) Association of procollagen type XX
Reaction: 3 COL20A1 {3 x (2S,4R)-4-hydroxyproline, (2S,3S)-3-hydroxyproline, O5-galactosyl-L-hydroxylysine} => C-linked procollagen type XX trimer
Takes place in: endoplasmic reticulum lumen
Where:
  C-linked procollagen type XX trimer = complex of 3 COL20A1 {3 x (2S,4R)-4-hydroxyproline, (2S,3S)-3-hydroxyproline, O5-galactosyl-L-hydroxylysine}
PMID: 1867713, 710449, 22001560, 710450, 171650
Leads on, in another pathway, to: Procollagen triple helix formation (in Collagen biosynthesis and modifying enzymes)

(17) Association of procollagen type XXI
Reaction: 3 Alpha-1(XXI) chains => C-linked procollagen type XXI trimer
Takes place in: endoplasmic reticulum lumen
Where:
  Alpha-1(XXI) chains = any of 3x4Hyp-3Hyp-GalHyl-COL21A1 homologue A0A3Q1MQC5, 3x4Hyp-3Hyp-5Hyl-COL21A1 homologue A0A3Q1MQC5, 3x4Hyp-3Hyp-GlcGalHyl-COL21A1 homologue A0A3Q1MQC5, 3x4Hyp-3Hyp-COL21A1 homologue A0A3Q1MQC5, 3x4Hyp-GalHyl-COL21A1 homologue A0A3Q1MQC5, 3x4Hyp-5Hyl-COL21A1 homologue A0A3Q1MQC5, 3x4Hyp-GlcGalHyl-COL21A1 homologue A0A3Q1MQC5, 5Hyl-COL21A1 homologue A0A3Q1MQC5, A0A3Q1MQC5, GlcGalHyl-COL21A1 homologue A0A3Q1MQC5, 3x4Hyp-COL21A1 homologue A0A3Q1MQC5
  3x4Hyp-3Hyp-GalHyl-COL21A1 homologue A0A3Q1MQC5: with 3 x (2S,4R)-4-hydroxyproline, (2S,3S)-3-hydroxyproline, O5-galactosyl-L-hydroxylysine
  3x4Hyp-3Hyp-5Hyl-COL21A1 homologue A0A3Q1MQC5: with 3 x (2S,4R)-4-hydroxyproline, (2S,3S)-3-hydroxyproline, (2S,5R)-5-hydroxylysine
  3x4Hyp-3Hyp-GlcGalHyl-COL21A1 homologue A0A3Q1MQC5: with 3 x (2S,4R)-4-hydroxyproline, (2S,3S)-3-hydroxyproline, O5-glucosylgalactosyl-L-hydroxylysine
  3x4Hyp-3Hyp-COL21A1 homologue A0A3Q1MQC5: with 3 x (2S,4R)-4-hydroxyproline, (2S,3S)-3-hydroxyproline
  3x4Hyp-GalHyl-COL21A1 homologue A0A3Q1MQC5: with 3 x (2S,4R)-4-hydroxyproline, O5-galactosyl-L-hydroxylysine
  3x4Hyp-5Hyl-COL21A1 homologue A0A3Q1MQC5: with 3 x (2S,4R)-4-hydroxyproline, (2S,5R)-5-hydroxylysine
  3x4Hyp-GlcGalHyl-COL21A1 homologue A0A3Q1MQC5: with 3 x (2S,4R)-4-hydroxyproline, O5-glucosylgalactosyl-L-hydroxylysine
  5Hyl-COL21A1 homologue A0A3Q1MQC5: with (2S,5R)-5-hydroxylysine
  GlcGalHyl-COL21A1 homologue A0A3Q1MQC5: with O5-glucosylgalactosyl-L-hydroxylysine
  3x4Hyp-COL21A1 homologue A0A3Q1MQC5: with 3 x (2S,4R)-4-hydroxyproline
  C-linked procollagen type XXI trimer = complex of 3 Alpha-1(XXI) chains
PMID: 1867713, 710449, 22001560, 710450, 171650
Leads on, in another pathway, to: Procollagen triple helix formation (in Collagen biosynthesis and modifying enzymes)

(18) Association of procollagen type V
Reaction: 3 3x4Hyp-3Hyp-GalHyl-COL5A1(38-1838) + 2 Alpha-2(V) propeptides + 4 3x4Hyp-3Hyp-GalHyl-COL5A3 => C-linked procollagen type V trimers
Takes place in: endoplasmic reticulum lumen
Where:
  3x4Hyp-3Hyp-GalHyl-COL5A1(38-1838): with 3 x (2S,4R)-4-hydroxyproline, (2S,3S)-3-hydroxyproline, O5-galactosyl-L-hydroxylysine
  Alpha-2(V) propeptides = any of 3x4Hyp-3Hyp-GalHyl-COL5A2(27-1499) homologue A0A3Q1MDT9, 3x4Hyp-3Hyp-5Hyl-COL5A2(27-1499) homologue A0A3Q1MDT9, 3x4Hyp-3Hyp-GlcGalHyl-COL5A2(27-1499) homologue A0A3Q1MDT9, 3x4Hyp-3Hyp-COL5A2(27-1499) homologue A0A3Q1MDT9, 3x4Hyp-GalHyl-COL5A2(27-1499) homologue A0A3Q1MDT9, 3x4Hyp-5Hyl-COL5A2(27-1499) homologue A0A3Q1MDT9, 3x4Hyp-GlcGalHyl-COL5A2(27-1499) homologue A0A3Q1MDT9, 3x4Hyp-COL5A2(27-1499) homologue A0A3Q1MDT9, GalHyl-COL5A2(27-1499) homologue A0A3Q1MDT9, 5Hyl-COL5A2(27-1499) homologue A0A3Q1MDT9, COL5A2(27-1499) homologue A0A3Q1MDT9, GlcGalHyl-COL5A2(27-1499) homologue A0A3Q1MDT9
  3x4Hyp-3Hyp-GalHyl-COL5A2(27-1499) homologue A0A3Q1MDT9: with 3 x (2S,4R)-4-hydroxyproline, (2S,3S)-3-hydroxyproline, O5-galactosyl-L-hydroxylysine
  3x4Hyp-3Hyp-5Hyl-COL5A2(27-1499) homologue A0A3Q1MDT9: with 3 x (2S,4R)-4-hydroxyproline, (2S,3S)-3-hydroxyproline, (2S,5R)-5-hydroxylysine
  3x4Hyp-3Hyp-GlcGalHyl-COL5A2(27-1499) homologue A0A3Q1MDT9: with 3 x (2S,4R)-4-hydroxyproline, (2S,3S)-3-hydroxyproline, O5-glucosylgalactosyl-L-hydroxylysine
  3x4Hyp-3Hyp-COL5A2(27-1499) homologue A0A3Q1MDT9: with 3 x (2S,4R)-4-hydroxyproline, (2S,3S)-3-hydroxyproline
  3x4Hyp-GalHyl-COL5A2(27-1499) homologue A0A3Q1MDT9: with 3 x (2S,4R)-4-hydroxyproline, O5-galactosyl-L-hydroxylysine
  3x4Hyp-5Hyl-COL5A2(27-1499) homologue A0A3Q1MDT9: with 3 x (2S,4R)-4-hydroxyproline, (2S,5R)-5-hydroxylysine
  3x4Hyp-GlcGalHyl-COL5A2(27-1499) homologue A0A3Q1MDT9: with 3 x (2S,4R)-4-hydroxyproline, O5-glucosylgalactosyl-L-hydroxylysine
  3x4Hyp-COL5A2(27-1499) homologue A0A3Q1MDT9: with 3 x (2S,4R)-4-hydroxyproline
  GalHyl-COL5A2(27-1499) homologue A0A3Q1MDT9: with O5-galactosyl-L-hydroxylysine
  5Hyl-COL5A2(27-1499) homologue A0A3Q1MDT9: with (2S,5R)-5-hydroxylysine
  GlcGalHyl-COL5A2(27-1499) homologue A0A3Q1MDT9: with O5-glucosylgalactosyl-L-hydroxylysine
  3x4Hyp-3Hyp-GalHyl-COL5A3: with 3 x (2S,4R)-4-hydroxyproline, (2S,3S)-3-hydroxyproline, O5-galactosyl-L-hydroxylysine
  C-linked procollagen type V trimers = any of C-linked procollagen alpha-1(V)X2 alpha-2(V) trimer, C-linked procollagen alpha-1-3(V) propeptide trimer, C-linked procollagen alpha-3(V) trimer
  C-linked procollagen alpha-1(V)X2 alpha-2(V) trimer = complex of 2 3x4Hyp-3Hyp-GalHyl-COL5A1(38-1838), Alpha-2(V) propeptides
  C-linked procollagen alpha-1-3(V) propeptide trimer = complex of 3x4Hyp-3Hyp-GalHyl-COL5A1(38-1838), Alpha-2(V) propeptides, 3x4Hyp-3Hyp-GalHyl-COL5A3
  C-linked procollagen alpha-3(V) trimer = complex of 3 3x4Hyp-3Hyp-GalHyl-COL5A3
PMID: 1867713, 710449, 22001560, 710450, 171650
Leads on, in another pathway, to: Procollagen triple helix formation (in Collagen biosynthesis and modifying enzymes)

(19) Association of procollagen type XXVI
Reaction: 3 COL26A1 {3 x (2S,4R)-4-hydroxyproline, (2S,3S)-3-hydroxyproline, O5-galactosyl-L-hydroxylysine} => C-linked procollagen type XXVI trimer
Takes place in: endoplasmic reticulum lumen
Where:
  C-linked procollagen type XXVI trimer = complex of 3 COL26A1 {3 x (2S,4R)-4-hydroxyproline, (2S,3S)-3-hydroxyproline, O5-galactosyl-L-hydroxylysine}
PMID: 1867713, 710449, 22001560, 710450, 171650
Leads on, in another pathway, to: Procollagen triple helix formation (in Collagen biosynthesis and modifying enzymes)

(20) Association of procollagen type III
Reaction: 3 3x4Hyp-3Hyp-GalHyl-COL3A1(24-1466) => C-linked procollagen type III trimer
Takes place in: endoplasmic reticulum lumen
Where:
  3x4Hyp-3Hyp-GalHyl-COL3A1(24-1466): with 3 x (2S,4R)-4-hydroxyproline, (2S,3S)-3-hydroxyproline, O5-galactosyl-L-hydroxylysine
  C-linked procollagen type III trimer = complex of 3 3x4Hyp-3Hyp-GalHyl-COL3A1(24-1466)
PMID: 1867713, 710449, 22001560, 710450, 171650
Leads on, in another pathway, to: Procollagen triple helix formation (in Collagen biosynthesis and modifying enzymes)

(21) Association of procollagen type XVI
Reaction: 3 COL16A1 {3 x (2S,4R)-4-hydroxyproline, (2S,3S)-3-hydroxyproline, O5-galactosyl-L-hydroxylysine} => C-linked procollagen type XVI trimer
Takes place in: endoplasmic reticulum lumen
Where:
  C-linked procollagen type XVI trimer = complex of 3 COL16A1 {3 x (2S,4R)-4-hydroxyproline, (2S,3S)-3-hydroxyproline, O5-galactosyl-L-hydroxylysine}
PMID: 1867713, 710449, 22001560, 710450, 171650
Leads on, in another pathway, to: Procollagen triple helix formation (in Collagen biosynthesis and modifying enzymes)

(22) Association of procollagen type VIII
Reaction: 3x4Hyp-3Hyp-GalHyl-COL8A2 + 2 3x4Hyp-3Hyp-GalHyl-COL8A1(28-744) => C-linked procollagen type VIII trimer
Takes place in: endoplasmic reticulum lumen
Where:
  3x4Hyp-3Hyp-GalHyl-COL8A2: with 3 x (2S,4R)-4-hydroxyproline, (2S,3S)-3-hydroxyproline, O5-galactosyl-L-hydroxylysine
  3x4Hyp-3Hyp-GalHyl-COL8A1(28-744): with 3 x (2S,4R)-4-hydroxyproline, (2S,3S)-3-hydroxyproline, O5-galactosyl-L-hydroxylysine
  C-linked procollagen type VIII trimer = complex of 3x4Hyp-3Hyp-GalHyl-COL8A2, 2 3x4Hyp-3Hyp-GalHyl-COL8A1(28-744)
PMID: 1867713, 710449, 22001560, 710450, 171650
Leads on, in another pathway, to: Procollagen triple helix formation (in Collagen biosynthesis and modifying enzymes)

Members (28): A0A3Q1M0N0, A0A3Q1MDT9, A0A3Q1MQC5, COL10A1, COL11A1, COL11A2, COL12A1, COL13A1, COL14A1, COL16A1, COL17A1, COL18A1, COL20A1, COL23A1, COL26A1, COL27A1, COL28A1, COL2A1, COL3A1, COL5A1, COL5A3, COL6A1, COL6A2, COL6A3, COL6A5, COL6A6, COL8A1, COL8A2